EMBL GEMs Spirosoma luteum DSM 19990: Lysine biosynthesis
Organism: Spirosoma luteum DSM 19990
4 reactions and 2 genes.
The model file names no subsystems; reactions are grouped by the subsystem or pathway that their identifiers have in BiGG, VMH, KEGG or MetaCyc, so a group may be only a fragment of its pathway.

- 2,3-Dihydrodipicolinate + H+ + NADH ⇌ NAD+ + 2,3,4,5-Tetrahydrodipicolinate in the cytosol. Dihydrodipicolinate reductase (NADH) reversible (EC 1.3.1.26), encoded by WP_018617969.1.
- Acetyl-CoA + H2O + 2,3,4,5-Tetrahydrodipicolinate → CoA + N-Acetyl-L-2-amino-6-oxopimelate in the cytosol. L-2,3,4,5-tetrahydrodipicolinate N2-acetyltransferase (EC 2.3.1.89), no gene assigned.
- L-Glutamate + N-Acetyl-L-2-amino-6-oxopimelate ⇌ 2-Oxoglutarate + N6-Acetyl-LL-2,6-diaminoheptanedioate in the cytosol. E N-acetyl-L,L-diaminopimelate aminotransferase (EC 2.6.1.-), encoded by WP_018620111.1.
- H2O + N6-Acetyl-LL-2,6-diaminoheptanedioate ⇌ LL-2,6-Diaminoheptanedioate + Acetate in the cytosol. N-acetyl-L,L-diaminopimelate deacetylase (EC 3.5.1.47), no gene assigned.